Metabolic network rhea_SHEON of Shewanella oneidensis (strain ATCC 700550 / JCM 31522 / CIP 106686 / LMG 19005 / NCIMB 14063 / MR-1): one group of reactions.

- thiosulfate sulfurtransferase: thiosulfate + hydrogen cyanide <=> thiocyanate + 2 H(+) + sulfite [generic compartment 1]. Genes: SO_4672
- lipoyl synthase: 2 oxidized [2Fe-2S]-[ferredoxin] + [[Fe-S] cluster scaffold protein carrying a second [4Fe-4S](2+) cluster] + N(6)-octanoyl-L-lysyl-[protein] + 2 S-adenosyl-L-methionine <=> 2 reduced [2Fe-2S]-[ferredoxin] + N(6)-[(R)-dihydrolipoyl]-L-lysyl-[protein] + [[Fe-S] cluster scaffold protein] + 2 5'-deoxyadenosine + 2 hydrogen sulfide + 4 Fe(3+) + 2 L-methionine [generic compartment 1]. Genes: SO_1161
- biotin synthase: (4R,5S)-dethiobiotin + 2 reduced [2Fe-2S]-[ferredoxin] + (sulfur carrier)-SH + 2 S-adenosyl-L-methionine <=> 2 oxidized [2Fe-2S]-[ferredoxin] + (sulfur carrier)-H + 2 5'-deoxyadenosine + biotin + 2 L-methionine [generic compartment 1]. Genes: SO_2740
- tRNA uracil 4-sulfurtransferase: 2 oxidized [2Fe-2S]-[ferredoxin] + [ThiI sulfur-carrier protein]-L-cysteine + a 4-thiouridine in tRNA + diphosphate + AMP <=> 2 reduced [2Fe-2S]-[ferredoxin] + [ThiI sulfur-carrier protein]-S-sulfanyl-L-cysteine + a uridine in tRNA + ATP [generic compartment 1]. Genes: SO_1531
- thiazole synthase: [ThiS sulfur-carrier protein]-C-terminal Gly-Gly + 2-[(2R,5Z)-2-carboxy-4-methylthiazol-5(2H)-ylidene]ethyl phosphate + 2 H2O <=> [ThiS sulfur-carrier protein]-C-terminal-Gly-aminoethanethioate + 2-iminoacetate + 1-deoxy-D-xylulose 5-phosphate [generic compartment 1]. Genes: SO_2441
- tRNA-2-methylthio-N(6)-dimethylallyladenosine synthase: N(6)-dimethylallyladenosine(37) in tRNA + (sulfur carrier)-SH + AH2 + 2 S-adenosyl-L-methionine <=> 2-methylsulfanyl-N(6)-dimethylallyladenosine(37) in tRNA + (sulfur carrier)-H + S-adenosyl-L-homocysteine + 5'-deoxyadenosine + A + L-methionine [generic compartment 1]. Genes: SO_1181
- [ribosomal protein uS12] (aspartate(89)-C(3))-methylthiotransferase: 3-methylsulfanyl-L-aspartate(89)-[ribosomal protein uS12]-hydrogen + (sulfur carrier)-H + S-adenosyl-L-homocysteine + 5'-deoxyadenosine + A + L-methionine <=> L-aspartate(89)-[ribosomal protein uS12]-hydrogen + (sulfur carrier)-SH + AH2 + 2 S-adenosyl-L-methionine [generic compartment 1]. Genes: SO_4072
- cysteine desulfurase: (sulfur carrier)-SH + L-alanine <=> (sulfur carrier)-H + L-cysteine [generic compartment 1]. Genes: SO_2264
- tRNA-uridine 2-sulfurtransferase: L-cysteinyl-[protein] + 2-thiouridine(34) in tRNA + diphosphate + AMP + A <=> S-sulfanyl-L-cysteinyl-[protein] + uridine(34) in tRNA + AH2 + ATP [generic compartment 1]. Genes: SO_2633

Group: Transferases: transferring sulfur-containing groups (EC 2.8)
